One subsystem of AGORA2 Kocuria rhizophila P7 4, a genome-scale metabolic model of Kocuria rhizophila P7 4, version 2.01: 9 reactions and 13 genes.
Reactions are grouped by the subsystem they have in other AGORA2 strains.

- 2 ATP + L-glutamine + H2O + Bicarbonate => 2 ADP + Carbamoyl phosphate + L-glutamate + 2 H+ + phosphate in the cytoplasm. Carbamoyl-Phosphate Synthase (Glutamine-Hydrolysing) (EC 6.3.5.5), encoded by 1029824.3.366_1.peg or 1029824.3.367_4.peg.
- L-aspartate + Carbamoyl phosphate => N-Carbamoyl-L-aspartate + H+ + phosphate in the cytoplasm. aspartate carbamoyltransferase (EC 2.1.3.2), encoded by 1029824.3.370_5.peg.
- (S)-dihydroorotate + H2O <=> N-Carbamoyl-L-aspartate + H+ in the cytoplasm. Dihydroorotase (EC 3.5.2.3), encoded by 1029824.3.369_6.peg.
- ATP + L-glutamine + H2O + UTP => ADP + CTP + L-glutamate + 2 H+ + phosphate in the cytoplasm. CTP Synthase (Glutamine) (EC 6.3.4.2), encoded by 1029824.3.2123_19.peg.
- (S)-dihydroorotate + Ubiquinone-8 => Orotate + Ubiquinol-8 in the cytoplasm. dihydoorotic acid dehydrogenase (quinone8) (EC 1.3.5.2), encoded by 1029824.3.320_7.peg.
- Orotate + 5-Phospho-alpha-D-ribose 1-diphosphate => Orotidine 5-phosphate + Diphosphate in the cytoplasm. Orotidine-5-phosphate pyrophosphate phosphoribosyltransferase (EC 2.4.2.10), encoded by 1029824.3.946_13.peg.
- H+ + Orotidine 5-phosphate => CO2 + UMP in the cytoplasm. Orotidine-5-Phosphate Decarboxylase (EC 4.1.1.23), encoded by 1029824.3.365_14.peg.
- (S)-dihydroorotate + Menaquinone 8 => Menaquinol 8 + Orotate in the cytoplasm. dihydroorotic acid (menaquinone-8) (EC 1.3.5.2), encoded by 1029824.3.320_7.peg.
- alpha-D-Ribose 5-phosphate + uracil <=> H2O + Pseudouridine 5-phosphate in the cytoplasm. yUMP synthetase (EC 4.2.1.70), encoded by (GGK_RS0103670 and GGK_RS13225) or (unknown gene and GGK_RS0109530 and GGK_RS0110755 and GGK_RS0105255 and unknown genes.

Subsystem: Pyrimidine synthesis